Pathway: Taurine and hypotaurine metabolism - Sphingomonas alpina
KEGG pathway spap00430
Organism: Sphingomonas alpina (Prokaryotes > Bacteria > Alphaproteobacteria > Sphingomonas)
Genes are placed on KEGG's reference pathway by orthology. The organism may not use every step.
Class: Metabolism > Metabolism of other amino acids

Reactions
* Acetyl phosphate <=> Acetate. ATP + Acetate <=> ADP + Acetyl phosphate (R00315, EC 2.7.2.1). Catalysed by acetate kinase: H3Z74_05160.
* L-Glutamate => 2-Oxoglutarate. L-Glutamate + NAD+ + H2O <=> 2-Oxoglutarate + Ammonia + NADH + H+ (R00243, EC 1.4.1.2). Catalysed by glutamate dehydrogenase: H3Z74_18315.
* Taurine => 5-L-Glutamyl-taurine. (5-L-Glutamyl)-peptide + Taurine <=> Peptide + 5-L-Glutamyl-taurine (R01687, EC 2.3.2.2). Catalysed by gamma-glutamyltranspeptidase / glutathione hydrolase: ggt (H3Z74_02785).
* L-Alanine <=> Pyruvate. L-Alanine + NAD+ + H2O <=> Pyruvate + Ammonia + NADH + H+ (R00396, EC 1.4.1.1). Catalysed by alanine dehydrogenase: ald (H3Z74_07185).
